Sulfate assimilation in Penicillium roqueforti FM164

Class: Sulfur metabolism. Proteins placed by automatic annotation (unreviewed entries).

Member: adenylyl-sulfate kinase (EC 2.7.1.25); sulfate adenylyltransferase (EC 2.7.7.4). Genes: met3 (PROQFM164_S02g002474, W6Q6K2)
  adenosine 5'-phosphosulfate + ATP = 3'-phosphoadenylyl sulfate + ADP + H(+) [RHEA:24152]
  sulfate + ATP + H(+) = adenosine 5'-phosphosulfate + diphosphate [RHEA:18133]
